A KEGG organism pathway
Organism: Spiroplasma syrphidicola (Prokaryotes > Bacteria > Mycoplasmatota > Spiroplasma)
Projected from a reference pathway through KEGG orthologs, so not all of it need apply to this organism.
Only part of this genome's gene assignments is listed here.

Reactions:
* D-Glucose 1-phosphate <=> D-Glucose 6-phosphate (R08639, EC 5.4.2.2). Catalysed by phosphoglucomutase: manB (SSYRP_v1c02870).
* D-Glucose => D-Glucose 6-phosphate. ATP + D-Glucose <=> ADP + D-Glucose 6-phosphate (R00299, EC 2.7.1.2). Catalysed by glucokinase: glk (SSYRP_v1c01000).

The pathway described above: Streptomycin biosynthesis - Spiroplasma syrphidicola
KEGG pathway ssyr00521
Class: Metabolism > Biosynthesis of other secondary metabolites

Streptomycin is an aminocyclitol-aminoglycoside antibiotic produced by Streptomyces griseus. Streptomycin consists of aminocyclitol (streptidine), 6-deoxyhexose (streptose), and N-methyl-L-glucosamine moieties, which are formed by independent biosynthetic pathways. All of the moieties are derived from D-glucose. The streptidine moiety is synthesized via myo-inositol, which is then oxidized at C-1 and transaminated to give scyllo-inosamine. After phosphorylation, the compound is transamidinated by arginine. The same procedure is repeated at the C-3 position. The streptose moiety is made from D-glucose via a dTDP-glucose pathway. The exact biosynthetic route for the N-methyl-L-glucosamine moiety is unknown, though the biosynthetic gene cluster have been proposed.
